A KEGG organism pathway
Organism: Lactococcus taiwanensis (Prokaryotes > Bacteria > Bacilli > Lactococcus)
Derived from the reference map by orthology, which does not show that the pathway is active here.

Reactions:
L-Leucine <=> 4-Methyl-2-oxopentanoate. L-Leucine + 2-Oxoglutarate <=> 4-Methyl-2-oxopentanoate + L-Glutamate (R01090, EC 2.6.1.42). Catalysed by branched-chain amino acid aminotransferase: JW886_06170.
Enzyme N6-(dihydrolipoyl)lysine => Enzyme N6-(lipoyl)lysine. Enzyme N6-(dihydrolipoyl)lysine + NAD+ <=> Enzyme N6-(lipoyl)lysine + NADH + H+ (R07618, EC 1.8.1.4). Catalysed by dihydrolipoyl dehydrogenase: lpdA (JW886_01235).
Acetyl-CoA <=> Acetoacetyl-CoA. 2 Acetyl-CoA <=> CoA + Acetoacetyl-CoA (R00238, EC 2.3.1.9). Catalysed by acetyl-CoA C-acetyltransferase: JW886_07120.
Acetyl-CoA + Acetoacetyl-CoA => (S)-3-Hydroxy-3-methylglutaryl-CoA. (S)-3-Hydroxy-3-methylglutaryl-CoA + CoA <=> Acetyl-CoA + H2O + Acetoacetyl-CoA (R01978, EC 2.3.3.10). Catalysed by hydroxymethylglutaryl-CoA synthase: JW886_07125.
L-Valine <=> 3-Methyl-2-oxobutanoic acid. L-Valine + 2-Oxoglutarate <=> 3-Methyl-2-oxobutanoic acid + L-Glutamate (R01214, EC 2.6.1.42). Catalysed by branched-chain amino acid aminotransferase: JW886_06170.
L-Isoleucine <=> (S)-3-Methyl-2-oxopentanoic acid. L-Isoleucine + 2-Oxoglutarate <=> (S)-3-Methyl-2-oxopentanoic acid + L-Glutamate (R02199, EC 2.6.1.42). Catalysed by branched-chain amino acid aminotransferase: JW886_06170.

This pathway is Valine, leucine and isoleucine degradation - Lactococcus taiwanensis.
KEGG pathway lti00280
Class: Metabolism > Amino acid metabolism
